L-lysine biosynthesis via AAA pathway in Halorubrum distributum JCM 9100

Class: Amino-acid biosynthesis. Proteins placed by automatic annotation (unreviewed entries).

Sub-pathway: L-lysine from L-alpha-aminoadipate (Thermus route)
Step 2 of 5: [amino-group carrier protein]-L-2-aminoadipate 6-kinase (EC 2.7.2.17); [amino-group carrier protein]-L-glutamate 6-kinase (EC 2.7.2.19). Genes: lysZ (C465_15627, M0EF87)
  [amino-group carrier protein]-C-terminal-N-(1,4-dicarboxybutan-1-yl)-L-glutamine + ATP = [amino-group carrier protein]-C-terminal-N-(1-carboxy-5-phosphooxy-5-oxopentan-1-yl)-L-glutamine + ADP [RHEA:41944]
  [amino-group carrier protein]-C-terminal-gamma-(L-glutamyl)-L-glutamate + ATP = [amino-group carrier protein]-C-terminal-gamma-(5-phospho-L-glutamyl)-L-glutamate + ADP [RHEA:52632]
Step 3 of 5: [amino-group carrier protein]-6-phospho-L-2-aminoadipate reductase (EC 1.2.1.103); [amino-group carrier protein]-5-phospho-L-glutamate reductase (EC 1.2.1.106). Genes: argC (C465_15632, M0EBD9)
  [amino-group carrier protein]-C-terminal-N-(1-carboxy-5-oxopentan-1-yl)-L-glutamine + phosphate + NADP(+) = [amino-group carrier protein]-C-terminal-N-(1-carboxy-5-phosphooxy-5-oxopentan-1-yl)-L-glutamine + NADPH + H(+) [RHEA:41948]
  [amino-group carrier protein]-C-terminal-gamma-(L-glutamyl-5-semialdehyde)-L-glutamate + phosphate + NADP(+) = [amino-group carrier protein]-C-terminal-gamma-(5-phospho-L-glutamyl)-L-glutamate + NADPH + H(+) [RHEA:52668]
Step 4 of 5: [amino group carrier protein]-gamma-(L-lysyl)-L-glutamate aminotransferase (EC 2.6.1.118); [amino-group carrier protein]-gamma-(L-ornithyl)-L-glutamate aminotransferase (EC 2.6.1.124). Genes: lysJ (C465_15622, M0EDF6)
  [amino-group carrier protein]-C-terminal-gamma-(L-lysyl)-L-glutamate + 2-oxoglutarate = [amino-group carrier protein]-C-terminal-N-(1-carboxy-5-oxopentan-1-yl)-L-glutamine + L-glutamate [RHEA:41952]
  [amino-group carrier protein]-C-terminal-gamma-(L-ornithyl)-L-glutamate + 2-oxoglutarate = [amino-group carrier protein]-C-terminal-gamma-(L-glutamyl-5-semialdehyde)-L-glutamate + L-glutamate [RHEA:52672]
Step 5 of 5: [amino group carrier protein]-lysine hydrolase (EC 3.5.1.130); [amino group carrier protein]-ornithine hydrolase (EC 3.5.1.132). Genes: lysK (C465_15617, M0EDW4)
  [amino-group carrier protein]-C-terminal-gamma-(L-lysyl)-L-glutamate + H2O = [amino-group carrier protein]-C-terminal-L-glutamate + L-lysine [RHEA:48684]
  [amino-group carrier protein]-C-terminal-gamma-(L-ornithyl)-L-glutamate + H2O = [amino-group carrier protein]-C-terminal-L-glutamate + L-ornithine [RHEA:52676]
